MapMan bin: Chromatin organisation > nucleosome remodeling > SWI/SNF chromatin remodeling complexes > core modules > component SWP73
Species: Malus domestica
Database: MapMan bin assignment (PLAZA 5.0)
Identifier: 12.4.1.1.3
Parent bin: Chromatin organisation > nucleosome remodeling > SWI/SNF chromatin remodeling complexes > core modules

Genes assigned to this bin (4):
- MD06G1143000
- MD09G1011600
- MD14G1158200
- MD17G1012300
